A KEGG organism pathway
Organism: Sphingobium cloacae (Prokaryotes > Bacteria > Alphaproteobacteria > Sphingobium)
Genes are placed on KEGG's reference pathway by orthology. The organism may not use every step.
Only part of this genome's gene assignments is listed here.

## Genes
  SCLO_1013560: NAD-dependent DNA ligase [K01972; EC 6.5.1.2]
  SCLO_1010010: replicative DNA helicase [K02314; EC 5.6.2.3]
  SCLO_1011240: DNA primase [K02316; EC 2.7.7.101]
  SCLO_1027940: DNA polymerase I [K02335; EC 2.7.7.7]
  SCLO_1006790: DNA polymerase III subunit alpha [K02337; EC 2.7.7.7]
  SCLO_1023700: DNA polymerase III beta subunit [K02338; EC 2.7.7.7]
  SCLO_1018060: DNA polymerase III chi subunit [K02339; EC 2.7.7.7]
  SCLO_1022300: DNA polymerase III subunit delta [K02340; EC 2.7.7.7]
  SCLO_1007270: DNA polymerase III subunit delta' [K02341; EC 2.7.7.7]
  SCLO_1022030: DNA polymerase III subunit epsilon [K02342; EC 2.7.7.7]
  SCLO_1006050: DNA polymerase III gamma and tau subunit [K02343; EC 2.7.7.7]
  SCLO_1012880: hypothetical protein [K02344; EC 2.7.7.7]
  SCLO_1029120: ribonuclease H [K03469; EC 3.1.26.4]
  SCLO_1028880: ribonuclease HII [K03470; EC 3.1.26.4]

Name of this pathway: DNA replication - Sphingobium cloacae
KEGG pathway sclo03030
Class: Genetic Information Processing > Replication and repair
